L-valine degradation in Sphingomonas aerophila

Class: Amino-acid degradation. Proteins placed by automatic annotation (unreviewed entries).

Member: 3-hydroxyisobutyrate dehydrogenase (EC 1.1.1.31). Genes: FHS94_002108 (A0A7W9BDQ1)
  3-hydroxy-2-methylpropanoate + NAD(+) = 2-methyl-3-oxopropanoate + NADH + H(+) [RHEA:17681]
